One subsystem of AGORA2 Photobacterium damselae subsp damselae CIP 102761, a genome-scale metabolic model of Photobacterium damselae subsp damselae CIP 102761, version 2.01: 3 reactions and 6 genes.
Reactions are grouped by the subsystem they have in other AGORA2 strains.

1. prephenate dehydrogenase, EC 1.3.1.12
   NAD+ + Prephenate -> 3-(4-hydroxyphenyl)pyruvate + CO2 + NADH  (cytoplasm)
   Genes: VDA_RS01000
   MetaNetX MNXR4402

2. Tyrosine Transaminase, EC 2.6.1.1, 2.6.1.5, 2.6.1.57, 2.6.1.9
   2-Oxoglutarate + L-tyrosine <-> 3-(4-hydroxyphenyl)pyruvate + L-glutamate  (cytoplasm)
   Genes: VDA_RS02640 or VDA_RS07260 or VDA_RS16635 or VDA_RS19325 or (VDA_RS08200 and unknown gene)
   KEGG R00734; MetaNetX MNXR105000

3. PrephenateNADP+ oxidoreductase(decarboxylating), EC 1.3.1.13
   NADP+ + Prephenate -> 3-(4-hydroxyphenyl)pyruvate + CO2 + NADPH  (cytoplasm)
   Genes: VDA_RS01000
   MetaNetX MNXR4403

Subsystem: Tyrosine metabolism